Organism: Knoellia aerolata DSM 18566. Proteins placed by automatic annotation (unreviewed entries).

Sub-pathway: 1,4-dihydroxy-2-naphthoate from chorismate
Step 2 of 7: 2-succinyl-5-enolpyruvyl-6-hydroxy-3-cyclohexene-1-carboxylic-acid synthase (EC 2.2.1.9). Genes: menD (N801_04880, A0A0A0K514)
  isochorismate + 2-oxoglutarate + H(+) = 5-enolpyruvoyl-6-hydroxy-2-succinyl-cyclohex-3-ene-1-carboxylate + CO2 [RHEA:25593]
Step 4 of 7: o-succinylbenzoate synthase (EC 4.2.1.113). Genes: menC (N801_04830, A0A0A0K0G5)
  (1R,6R)-6-hydroxy-2-succinyl-cyclohexa-2,4-diene-1-carboxylate = 2-succinylbenzoate + H2O [RHEA:10196]
Step 6 of 7: 1,4-dihydroxy-2-naphthoyl-CoA synthase (EC 4.1.3.36). Genes: menB (N801_04815, A0A0A0K503)
  2-succinylbenzoyl-CoA + H(+) = 1,4-dihydroxy-2-naphthoyl-CoA + H2O [RHEA:26562]

Pathway: 1,4-dihydroxy-2-naphthoate biosynthesis (quinol/quinone metabolism) in Knoellia aerolata DSM 18566.
